# Aminoacyl-tRNA biosynthesis - Fervidibacter sacchari
KEGG pathway fsh00970
Organism: Fervidibacter sacchari (Prokaryotes > Bacteria > Bacteria incertae sedis > Fervidibacter)
The steps and any description are KEGG's general ones. This genome's genes are matched to them by orthology.
Class: Genetic Information Processing > Translation

Reactions:
* L-Asparaginyl-tRNA(Asn) => L-Aspartyl-tRNA(Asn). L-Asparaginyl-tRNA(Asn) + L-Glutamate + Orthophosphate + ADP <=> L-Aspartyl-tRNA(Asn) + L-Glutamine + ATP + H2O (R04212, EC 6.3.5.6). Catalysed by aspartyl-tRNA(Asn)/glutamyl-tRNA(Gln) amidotransferase subunit A: gatA (Q2T83_02555); aspartyl-tRNA(Asn)/glutamyl-tRNA(Gln) amidotransferase subunit B: gatB (Q2T83_10055); aspartyl-tRNA(Asn)/glutamyl-tRNA(Gln) amidotransferase subunit C: gatC (Q2T83_08450).
* Glutaminyl-tRNA => L-Glutamyl-tRNA(Gln). Glutaminyl-tRNA + L-Glutamate + Orthophosphate + ADP <=> L-Glutamyl-tRNA(Gln) + L-Glutamine + ATP + H2O (R03905, EC 6.3.5.7). Catalysed by aspartyl-tRNA(Asn)/glutamyl-tRNA(Gln) amidotransferase subunit A: gatA; aspartyl-tRNA(Asn)/glutamyl-tRNA(Gln) amidotransferase subunit B: gatB; aspartyl-tRNA(Asn)/glutamyl-tRNA(Gln) amidotransferase subunit C: gatC.
* L-Glutamate => L-Glutamyl-tRNA(Glu). tRNA(Glu) + L-Glutamate + ATP <=> L-Glutamyl-tRNA(Glu) + Diphosphate + AMP (R05578, EC 6.1.1.17). Catalysed by glutamyl-tRNA synthetase: gltX (Q2T83_06240).
